Organism: Allobosea thiooxidans. Proteins placed by automatic annotation (unreviewed entries).

Other members. Genes: acpP (ARD30_10400, A0A0Q3T0N3)

Pathway: KDO(2)-lipid A biosynthesis (glycolipid biosynthesis) in Allobosea thiooxidans.
